Clusters of the STRING functional association network
Organism: Oryza sativa Japonica Group

Pyruvate, phosphate dikinase, and Malic enzyme, NAD binding domain: A0A0P0XUE4, ME6, Q5JLS6_ORYSJ, PPDK1, PPDK2
Valine, leucine and isoleucine biosynthesis, and Ketone body metabolism: A0A0N7KTJ3, A0A0P0UYD8, A0A0P0VLH5, A0A0P0W1E6, A0A0P0W9X0, A0A0P0WFL1, A0A0P0Y0W5, A0A0P0Y131, A0A0P0YCF4, Q0DZN5_ORYSJ, Q0IPL3_ORYSJ, Q0JBX4_ORYSJ, Q0JGT3_ORYSJ, HACL_ORYSJ, Q10N63_ORYSJ, Q2QXY9_ORYSJ, Q2RAP8_ORYSJ, Q2RAU5_ORYSJ, Q5VPB9_ORYSJ, OJ1735_C10.18, Q6AT43_ORYSJ, Q6H6I1_ORYSJ, ALS1, Q6K5X7_ORYSJ, Q6YZH8_ORYSJ, Q6Z702_ORYSJ, ALS2, Q7XPR5_ORYSJ, Q8GRH8_ORYSJ, Q8H7T7_ORYSJ, Q8W314_ORYSJ
Valine, leucine and isoleucine biosynthesis: A0A0P0VLH5, A0A0P0W1E6, A0A0P0W9X0, A0A0P0Y0W5, A0A0P0Y131, Q0DZN5_ORYSJ, Q0JGT3_ORYSJ, HACL_ORYSJ, Q2QXY9_ORYSJ, Q2RAP8_ORYSJ, Q5VPB9_ORYSJ, OJ1735_C10.18, Q6AT43_ORYSJ, Q6H6I1_ORYSJ, ALS1, Q6YZH8_ORYSJ, Q6Z702_ORYSJ, ALS2, Q7XPR5_ORYSJ, Q8GRH8_ORYSJ, Q8H7T7_ORYSJ, Q8W314_ORYSJ
L-valine transaminase activity, and Acetolactate synthase activity: A0A0P0VLH5, A0A0P0Y0W5, HACL_ORYSJ, Q2QXY9_ORYSJ, Q6AT43_ORYSJ, ALS1, Q6YZH8_ORYSJ, Q7XPR5_ORYSJ, Q8GRH8_ORYSJ, Q8H7T7_ORYSJ, Q8W314_ORYSJ
L-valine transaminase activity, and LeuA allosteric (dimerisation) domain: Q2QXY9_ORYSJ, Q6AT43_ORYSJ, Q6YZH8_ORYSJ, Q7XPR5_ORYSJ, Q8GRH8_ORYSJ
Acetolactate synthase activity, and Fatty acid alpha-oxidation: A0A0P0VLH5, A0A0P0Y0W5, HACL_ORYSJ, ALS1, Q8W314_ORYSJ
Valine biosynthetic process: A0A0P0W9X0, A0A0P0Y131, Q0DZN5_ORYSJ, Q0JGT3_ORYSJ, Q5VPB9_ORYSJ, OJ1735_C10.18, ALS2
Ketone body metabolism, and 3-isopropylmalate dehydratase activity: A0A0N7KTJ3, A0A0P0UYD8, A0A0P0WFL1, Q10N63_ORYSJ, Q2RAU5_ORYSJ, Q6K5X7_ORYSJ
Mixed, incl. Oxidative photosynthetic carbon pathway, and Lactoylglutathione lyase activity: A0A0P0WKH5, A0A0P0X432, A0A0P0X8A3, A0A0P0Y0R1, A0A0P0Y412, A0A0P0Y8Z9, A0A0P0Y9D9, A0A0P0YBH4, ALDH5F1, C7J5K1_ORYSJ, Q0DJE6_ORYSJ, Q0DJT2_ORYSJ, Q0E217_ORYSJ, Q0JFF8_ORYSJ, CKX1, GLO1, Q10LW8_ORYSJ, CKX4, Q5N7Y9_ORYSJ, Q5QLG3_ORYSJ, CKX10, Q5ZCN1_ORYSJ, Q656T5_ORYSJ, Q69MU0_ORYSJ, Q6EP66_ORYSJ, Q6H594_ORYSJ, Q6K9T9_ORYSJ, GLO5, Q6YU90_ORYSJ, CKX7, ICL, CKX9, GLO3, Q7X6P0_ORYSJ, Q7X7H3_ORYSJ, D2HGDH, GATP2_ORYSJ, Q7XPI5_ORYSJ, GLO2, Q7XRA2_ORYSJ, Q7XRA3_ORYSJ, MS, Q84VC8_ORYSJ, GLO4, CKX3, GLYI-11
Mixed, incl. Lactoylglutathione lyase activity, and FAD-linked oxidase-like, C-terminal: A0A0P0WKH5, A0A0P0Y412, A0A0P0YBH4, Q0DJE6_ORYSJ, Q0DJT2_ORYSJ, Q0E217_ORYSJ, CKX1, Q10LW8_ORYSJ, CKX4, Q5ZCN1_ORYSJ, Q69MU0_ORYSJ, Q6H594_ORYSJ, Q6K9T9_ORYSJ, GLO5, CKX9, D2HGDH, Q7XPI5_ORYSJ, CKX3, GLYI-11
Lactoylglutathione lyase activity, and Hydroxyacylglutathione hydrolase: A0A0P0WKH5, A0A0P0Y412, Q0DJE6_ORYSJ, Q0DJT2_ORYSJ, Q0E217_ORYSJ, Q10LW8_ORYSJ, Q5ZCN1_ORYSJ, Q69MU0_ORYSJ, GLO5, D2HGDH, Q7XPI5_ORYSJ, GLYI-11
Lactoylglutathione lyase activity: Q0DJE6_ORYSJ, Q0E217_ORYSJ, Q10LW8_ORYSJ, Q7XPI5_ORYSJ, GLYI-11
Glyoxylate reductase activity, and FMN-dependent dehydrogenase: A0A0P0X8A3, A0A0P0Y0R1, A0A0P0Y9D9, ALDH5F1, C7J5K1_ORYSJ, Q0JFF8_ORYSJ, GLO1, Q5N7Y9_ORYSJ, Q5QLG3_ORYSJ, Q656T5_ORYSJ, Q6EP66_ORYSJ, Q6YU90_ORYSJ, ICL, GLO3, Q7X6P0_ORYSJ, Q7X7H3_ORYSJ, GATP2_ORYSJ, GLO2, Q7XRA2_ORYSJ, Q7XRA3_ORYSJ, MS, Q84VC8_ORYSJ, GLO4
Oxidative photosynthetic carbon pathway, and 2-phosphoglycolate phosphatase, eukaryotic: A0A0P0Y0R1, C7J5K1_ORYSJ, GLO1, Q5N7Y9_ORYSJ, Q6EP66_ORYSJ, Q6YU90_ORYSJ, ICL, GLO3, Q7X6P0_ORYSJ, Q7X7H3_ORYSJ, GLO2, Q7XRA2_ORYSJ, Q7XRA3_ORYSJ, MS, GLO4
Glycolate pathway, and Hydroxypyruvate reductase activity: A0A0P0Y0R1, GLO1, Q5N7Y9_ORYSJ, ICL, GLO3, Q7X6P0_ORYSJ, GLO2, Q7XRA2_ORYSJ, MS, GLO4
Glyoxylate bypass, and Hydroxypyruvate reductase activity: ICL, Q7X6P0_ORYSJ, Q7XRA2_ORYSJ, MS, GLO4
2-phosphoglycolate phosphatase, eukaryotic, and Glycerate dehydrogenase activity: C7J5K1_ORYSJ, Q6EP66_ORYSJ, Q6YU90_ORYSJ, Q7X7H3_ORYSJ, Q7XRA3_ORYSJ
Mixed, incl. Protein indeterminate-domain 1-16, and Cellulose synthase: A0A0P0YA68, Q10KZ7_ORYSJ, Q65XV0_ORYSJ, Q7XTF1_ORYSJ, Q942Y7_ORYSJ
Glycolytic process, and Histidine phosphatase superfamily, clade-1: A0A0N7KU54, A0A0P0V7Y9, A0A0P0V994, A0A0P0WP33, A0A0P0WUJ6, A0A0P0WZU6, A0A0P0XU01, A0A0P0XUM4, A0A0P0XYJ6, A0A0P0XYX7, A0A0P0Y6Q6, A0A0P0Y7D8, B7F8I1_ORYSJ, B7FA07_ORYSJ, OsJ_12779, P0624H09.14, TPI, Q0DEU8_ORYSJ, Q0DNG9_ORYSJ, Q0DS91_ORYSJ, Q0DT68_ORYSJ, GAPC1, Q0J909_ORYSJ, Q0JJH3_ORYSJ, Q0JKP1_ORYSJ, FBA2, Q10LY9_ORYSJ, Q10P35_ORYSJ, Q10T49_ORYSJ, ENO1, Q53PY7_ORYSJ, Q5KQH5_ORYSJ, Q5NAM1_ORYSJ, Q5QMK7_ORYSJ, Q5VNT9_ORYSJ, Q5Z8I2_ORYSJ, Q652S1_ORYSJ, Q655T1_ORYSJ, Q655W2_ORYSJ, Q69K00_ORYSJ, Q69V57_ORYSJ, Q69WE5_ORYSJ, Q6H6C7_ORYSJ, Q6H703_ORYSJ, GAPC3, Q6YPF1_ORYSJ, Q6YXI1_ORYSJ, Q6Z8J0_ORYSJ, Q6Z9G0_ORYSJ, PFP-ALPHA-3, GAPC2, Q7X635_ORYSJ, Q7X7C0_ORYSJ, Q7X8A1_ORYSJ, Q84PD5_ORYSJ, Q84ZL6_ORYSJ, Q8H8M9_ORYSJ, Q8LR75_ORYSJ, Q94JJ0_ORYSJ, OJ1528D07.7
Glycolytic process, and Phosphoglycerate mutase family: A0A0N7KU54, A0A0P0V7Y9, A0A0P0V994, A0A0P0WP33, A0A0P0WUJ6, A0A0P0WZU6, A0A0P0XUM4, A0A0P0XYX7, A0A0P0Y6Q6, A0A0P0Y7D8, B7F8I1_ORYSJ, B7FA07_ORYSJ, OsJ_12779, P0624H09.14, TPI, Q0DEU8_ORYSJ, Q0DNG9_ORYSJ, Q0DS91_ORYSJ, Q0DT68_ORYSJ, GAPC1, Q0JKP1_ORYSJ, FBA2, Q10LY9_ORYSJ, Q10P35_ORYSJ, Q10T49_ORYSJ, ENO1, Q53PY7_ORYSJ, Q5KQH5_ORYSJ, Q5NAM1_ORYSJ, Q5QMK7_ORYSJ, Q5VNT9_ORYSJ, Q5Z8I2_ORYSJ, Q652S1_ORYSJ, Q655T1_ORYSJ, Q655W2_ORYSJ, Q69K00_ORYSJ, Q69V57_ORYSJ, Q69WE5_ORYSJ, Q6H6C7_ORYSJ, Q6H703_ORYSJ, GAPC3, Q6YPF1_ORYSJ, Q6YXI1_ORYSJ, Q6Z8J0_ORYSJ, Q6Z9G0_ORYSJ, PFP-ALPHA-3, GAPC2, Q7X7C0_ORYSJ, Q7X8A1_ORYSJ, Q84PD5_ORYSJ, Q84ZL6_ORYSJ, Q8H8M9_ORYSJ, Q8LR75_ORYSJ, Q94JJ0_ORYSJ, OJ1528D07.7
Glycolytic process, and D-serine metabolic process: A0A0N7KU54, A0A0P0V994, A0A0P0WP33, A0A0P0WUJ6, A0A0P0XUM4, A0A0P0XYX7, A0A0P0Y6Q6, A0A0P0Y7D8, B7F8I1_ORYSJ, B7FA07_ORYSJ, OsJ_12779, P0624H09.14, TPI, Q0DEU8_ORYSJ, Q0DNG9_ORYSJ, Q0DS91_ORYSJ, Q0DT68_ORYSJ, GAPC1, Q0JKP1_ORYSJ, FBA2, Q10LY9_ORYSJ, Q10P35_ORYSJ, ENO1, Q5KQH5_ORYSJ, Q5QMK7_ORYSJ, Q5VNT9_ORYSJ, Q5Z8I2_ORYSJ, Q652S1_ORYSJ, Q655T1_ORYSJ, Q655W2_ORYSJ, Q69K00_ORYSJ, Q69V57_ORYSJ, Q69WE5_ORYSJ, Q6H6C7_ORYSJ, Q6H703_ORYSJ, GAPC3, Q6YPF1_ORYSJ, Q6YXI1_ORYSJ, Q6Z8J0_ORYSJ, Q6Z9G0_ORYSJ, GAPC2, Q7X7C0_ORYSJ, Q7X8A1_ORYSJ, Q84PD5_ORYSJ, Q84ZL6_ORYSJ, Q8H8M9_ORYSJ, Q8LR75_ORYSJ, Q94JJ0_ORYSJ, OJ1528D07.7
Glycolytic process: A0A0N7KU54, A0A0P0V994, A0A0P0WP33, A0A0P0WUJ6, A0A0P0XUM4, A0A0P0Y6Q6, A0A0P0Y7D8, B7F8I1_ORYSJ, B7FA07_ORYSJ, OsJ_12779, P0624H09.14, TPI, Q0DEU8_ORYSJ, Q0DNG9_ORYSJ, Q0DS91_ORYSJ, Q0DT68_ORYSJ, GAPC1, Q0JKP1_ORYSJ, Q10LY9_ORYSJ, Q10P35_ORYSJ, ENO1, Q5KQH5_ORYSJ, Q5QMK7_ORYSJ, Q5VNT9_ORYSJ, Q652S1_ORYSJ, Q655T1_ORYSJ, Q655W2_ORYSJ, Q69K00_ORYSJ, Q69V57_ORYSJ, Q6H6C7_ORYSJ, Q6H703_ORYSJ, Q6YPF1_ORYSJ, Q6YXI1_ORYSJ, Q6Z8J0_ORYSJ, Q6Z9G0_ORYSJ, GAPC2, Q7X8A1_ORYSJ, Q84PD5_ORYSJ, Q84ZL6_ORYSJ, Q8H8M9_ORYSJ, Q8LR75_ORYSJ, Q94JJ0_ORYSJ, OJ1528D07.7
Gluconeogenesis, and Glyceraldehyde-3-phosphate dehydrogenase, type I: A0A0P0V994, A0A0P0WP33, A0A0P0WUJ6, A0A0P0XUM4, A0A0P0Y7D8, B7F8I1_ORYSJ, B7FA07_ORYSJ, OsJ_12779, P0624H09.14, TPI, Q0DEU8_ORYSJ, Q0DT68_ORYSJ, GAPC1, Q0JKP1_ORYSJ, Q10LY9_ORYSJ, ENO1, Q5QMK7_ORYSJ, Q5VNT9_ORYSJ, Q655T1_ORYSJ, Q655W2_ORYSJ, Q69K00_ORYSJ, Q69V57_ORYSJ, Q6H6C7_ORYSJ, Q6H703_ORYSJ, Q6YXI1_ORYSJ, Q6Z8J0_ORYSJ, Q6Z9G0_ORYSJ, GAPC2, Q7X8A1_ORYSJ, Q84ZL6_ORYSJ, Q8LR75_ORYSJ, Q94JJ0_ORYSJ, OJ1528D07.7
Gluconeogenesis, and Enolase: A0A0P0WP33, A0A0P0WUJ6, A0A0P0Y7D8, B7F8I1_ORYSJ, B7FA07_ORYSJ, OsJ_12779, P0624H09.14, TPI, Q0DEU8_ORYSJ, Q0DT68_ORYSJ, Q0JKP1_ORYSJ, Q10LY9_ORYSJ, ENO1, Q5QMK7_ORYSJ, Q5VNT9_ORYSJ, Q655T1_ORYSJ, Q69K00_ORYSJ, Q6H703_ORYSJ, Q6YXI1_ORYSJ, Q6Z8J0_ORYSJ, Q6Z9G0_ORYSJ, GAPC2, Q84ZL6_ORYSJ
Mixed, incl. Enolase, and Phosphoglycerate mutase activity: A0A0P0WP33, A0A0P0WUJ6, A0A0P0Y7D8, B7F8I1_ORYSJ, B7FA07_ORYSJ, P0624H09.14, Q0DT68_ORYSJ, Q0JKP1_ORYSJ, Q10LY9_ORYSJ, ENO1, Q5QMK7_ORYSJ, Q5VNT9_ORYSJ, Q6YXI1_ORYSJ, Q6Z8J0_ORYSJ
Metalloenzyme, and Enolase: A0A0P0WP33, Q0DT68_ORYSJ, Q10LY9_ORYSJ, ENO1, Q5QMK7_ORYSJ
Enolase, N-terminal, and Phosphoglucose isomerase: B7FA07_ORYSJ, P0624H09.14, Q0JKP1_ORYSJ, Q5VNT9_ORYSJ, Q6YXI1_ORYSJ
Insulin effects increased synthesis of Xylulose-5-Phosphate, and S-nitrosylation: OsJ_12779, Q0DEU8_ORYSJ, Q69K00_ORYSJ, GAPC2, Q84ZL6_ORYSJ
Glyceraldehyde-3-phosphate dehydrogenase, type I, and Phosphoglycerate kinase: A0A0P0V994, A0A0P0XUM4, GAPC1, Q655W2_ORYSJ, Q69V57_ORYSJ, Q6H6C7_ORYSJ, Q7X8A1_ORYSJ, Q8LR75_ORYSJ, Q94JJ0_ORYSJ, OJ1528D07.7
glyceraldehyde-3-phosphate dehydrogenase (NADP+) (phosphorylating) activity, and Phosphoglycerate kinase: A0A0P0XUM4, Q6H6C7_ORYSJ, Q7X8A1_ORYSJ, Q94JJ0_ORYSJ, OJ1528D07.7
Glyceraldehyde 3-phosphate dehydrogenase, C-terminal domain, and Triosephosphate isomerase: A0A0P0V994, GAPC1, Q655W2_ORYSJ, Q69V57_ORYSJ, Q8LR75_ORYSJ
Mixed, incl. Fructose-bisphosphate aldolase, class-II, and BPG-independent PGAM N-terminus (iPGM_N): Q0DNG9_ORYSJ, Q10P35_ORYSJ, Q5KQH5_ORYSJ, Q652S1_ORYSJ, Q84PD5_ORYSJ
Carbohydrate kinase activity, and Fructose-1,6-bisphosphatase class 1: A0A0P0WBF4, A0A0P0WMW5, A0A0P0Y4U5, B9F813_ORYSJ, B9FSC3_ORYSJ, OJ1364E02.13, FBA1, PFP-ALPHA-2, Q0DEH8_ORYSJ, Q0DK50_ORYSJ, Q0DKG9_ORYSJ, PFK, FRK2, FRK1, CFBP1, Q10MV5_ORYSJ, HXK8, HXK7, HXK3, HXK10, HXK9, HXK2, PFK-2, ALDP, Q5JK10_ORYSJ, FBA3, PFK-3, HXK5, PFP-BETA, Q655Y9_ORYSJ, PFK-4, Q69QS5_ORYSJ, HXK4, Q6ZB94_ORYSJ, Q6ZBH2_ORYSJ, PMM, Q7XWP9_ORYSJ, PFP-ALPHA-4, HXK6, Q9FTR6_ORYSJ
Carbohydrate kinase activity, and Response to L-ascorbic acid: A0A0P0WMW5, A0A0P0Y4U5, B9FSC3_ORYSJ, PFP-ALPHA-2, Q0DEH8_ORYSJ, Q0DKG9_ORYSJ, FRK2, FRK1, Q10MV5_ORYSJ, HXK8, HXK7, HXK3, HXK10, HXK9, PFK-2, PFK-3, HXK5, PFP-BETA, Q69QS5_ORYSJ, HXK4, Q6ZB94_ORYSJ, Q6ZBH2_ORYSJ, PMM, PFP-ALPHA-4, HXK6, Q9FTR6_ORYSJ
Hexokinase activity, and GDP-mannose biosynthetic process: A0A0P0Y4U5, B9FSC3_ORYSJ, PFP-ALPHA-2, Q0DKG9_ORYSJ, FRK2, FRK1, HXK8, HXK7, HXK3, HXK10, PFK-2, PFK-3, HXK5, PFP-BETA, HXK4, Q6ZB94_ORYSJ, Q6ZBH2_ORYSJ, PMM, HXK6, Q9FTR6_ORYSJ
Hexokinase activity, and diphosphate-fructose-6-phosphate 1-phosphotransferase activity: A0A0P0Y4U5, PFP-ALPHA-2, Q0DKG9_ORYSJ, FRK2, FRK1, HXK8, HXK10, PFK-2, PFP-BETA, Q6ZB94_ORYSJ, HXK6
Mixed, incl. diphosphate-fructose-6-phosphate 1-phosphotransferase activity, and Response to L-ascorbic acid: A0A0P0Y4U5, PFP-ALPHA-2, FRK2, FRK1, PFP-BETA, Q6ZB94_ORYSJ
Hexokinase, binding site, and 6-phosphofructo-2-kinase: Q0DKG9_ORYSJ, HXK8, HXK10, PFK-2, HXK6
Hexokinase, binding site, and GDP-mannose biosynthetic process: HXK3, PFK-3, HXK4, PMM, Q9FTR6_ORYSJ
Fructose 1,6-bisphosphate metabolic process, and Transketolase family: A0A0P0WBF4, B9F813_ORYSJ, OJ1364E02.13, FBA1, PFK, CFBP1, ALDP, Q5JK10_ORYSJ, FBA3, Q655Y9_ORYSJ, Q7XWP9_ORYSJ
